One subsystem of KBase model GCF_000223905.1, a genome-scale metabolic model of Haloarcula hispanica ATCC 33960: 3 reactions and 4 genes.
The model file names no subsystems; reactions are grouped by the subsystem or pathway that their identifiers have in BiGG, VMH, KEGG or MetaCyc, so a group may be only a fragment of its pathway.

1. (R)-3-Hydroxybutanoate:NAD+ oxidoreductase, EC 1.1.1.30
   NAD + (R)-3-Hydroxybutanoate <=> NADH + H+ + Acetoacetate  (cytosol)
   Genes: HAH_RS06355
   KEGG R01361

2. (S)-3-hydroxy-3-methylglutaryl-CoA acetoacetate-lyase (acetyl-CoA-forming), EC 4.1.3.4
   HMG-CoA <=> Acetyl-CoA + Acetoacetate  (cytosol)
   Genes: HAH_RS16850
   KEGG R01360

3. acetyl-CoA:acetoacetyl-CoA C-acetyltransferase (thioester-hydrolysing, carboxymethyl-forming), EC 2.3.3.10, 4.1.3.5
   H2O + Acetyl-CoA + Acetoacetyl-CoA => CoA + H+ + HMG-CoA  (cytosol)
   Genes: hmgB and HAH_RS16785
   KEGG R01978

Genes: hmgB, HAH_RS16785, HAH_RS06355, HAH_RS16850

Subsystem: Synthesis and degradation of ketone bodies